Purine metabolism - Ruminococcus lactaris
KEGG pathway rlr00230
Organism: Ruminococcus lactaris (Prokaryotes > Bacteria > Clostridia > Mediterraneibacter)
Genes are placed on KEGG's reference pathway by orthology. The organism may not use every step.
Class: Metabolism > Nucleotide metabolism

De novo purine biosynthesis, PRPP + glutamine => IMP (module M00048, partly present):
(1) 5-Phospho-alpha-D-ribose 1-diphosphate + L-Glutamine => 5-Phosphoribosylamine. 5-Phosphoribosylamine + Diphosphate + L-Glutamate <=> L-Glutamine + 5-Phospho-alpha-D-ribose 1-diphosphate + H2O (R01072, EC 2.4.2.14). Catalysed by amidophosphoribosyltransferase: purF (NQ541_07355).
(2) 5-Phosphoribosylamine => 5'-Phosphoribosylglycinamide. ATP + 5-Phosphoribosylamine + Glycine <=> ADP + Orthophosphate + 5'-Phosphoribosylglycinamide (R04144, EC 6.3.4.13). Catalysed by phosphoribosylamine---glycine ligase: purD (NQ541_10115).
(3) 5'-Phosphoribosylglycinamide => 5'-Phosphoribosyl-N-formylglycinamide. 10-Formyltetrahydrofolate + 5'-Phosphoribosylglycinamide <=> Tetrahydrofolate + 5'-Phosphoribosyl-N-formylglycinamide (R04325, EC 2.1.2.2). Catalysed by phosphoribosylglycinamide formyltransferase 1: purN (NQ541_10120).
(4) 5'-Phosphoribosyl-N-formylglycinamide => 2-(Formamido)-N1-(5'-phosphoribosyl)acetamidine. ATP + 5'-Phosphoribosyl-N-formylglycinamide + L-Glutamine + H2O <=> ADP + Orthophosphate + 2-(Formamido)-N1-(5'-phosphoribosyl)acetamidine + L-Glutamate (R04463, EC 6.3.5.3). Catalysed by phosphoribosylformylglycinamidine synthase: NQ541_04500.
(5) 2-(Formamido)-N1-(5'-phosphoribosyl)acetamidine => Aminoimidazole ribotide. ATP + 2-(Formamido)-N1-(5'-phosphoribosyl)acetamidine <=> ADP + Orthophosphate + Aminoimidazole ribotide (R04208, EC 6.3.3.1). Catalysed by phosphoribosylformylglycinamidine cyclo-ligase: purM (NQ541_10125).
(6) Aminoimidazole ribotide => 5-Carboxyamino-1-(5-phospho-D-ribosyl)imidazole. Reaction R07404. No gene is listed for this step.
(7) 5-Carboxyamino-1-(5-phospho-D-ribosyl)imidazole <=> 1-(5-Phospho-D-ribosyl)-5-amino-4-imidazolecarboxylate (R07405, EC 5.4.99.18). Catalysed by 5-(carboxyamino)imidazole ribonucleotide mutase: purE (NQ541_10130).
(8) 1-(5-Phospho-D-ribosyl)-5-amino-4-imidazolecarboxylate <=> 1-(5'-Phosphoribosyl)-5-amino-4-(N-succinocarboxamide)-imidazole. ATP + 1-(5-Phospho-D-ribosyl)-5-amino-4-imidazolecarboxylate + L-Aspartate <=> ADP + Orthophosphate + 1-(5'-Phosphoribosyl)-5-amino-4-(N-succinocarboxamide)-imidazole (R04591, EC 6.3.2.6). Catalysed by phosphoribosylaminoimidazole-succinocarboxamide synthase: NQ541_00830.
(9) 1-(5'-Phosphoribosyl)-5-amino-4-(N-succinocarboxamide)-imidazole <=> 1-(5'-Phosphoribosyl)-5-amino-4-imidazolecarboxamide. 1-(5'-Phosphoribosyl)-5-amino-4-(N-succinocarboxamide)-imidazole <=> Fumarate + 1-(5'-Phosphoribosyl)-5-amino-4-imidazolecarboxamide (R04559, EC 4.3.2.2). Catalysed by adenylosuccinate lyase: purB (NQ541_07350).
(10) 1-(5'-Phosphoribosyl)-5-amino-4-imidazolecarboxamide => 1-(5'-Phosphoribosyl)-5-formamido-4-imidazolecarboxamide. 10-Formyltetrahydrofolate + 1-(5'-Phosphoribosyl)-5-amino-4-imidazolecarboxamide <=> Tetrahydrofolate + 1-(5'-Phosphoribosyl)-5-formamido-4-imidazolecarboxamide (R04560, EC 2.1.2.3). Catalysed by phosphoribosylaminoimidazolecarboxamide formyltransferase / IMP cyclohydrolase: NQ541_01730.
(11) 1-(5'-Phosphoribosyl)-5-formamido-4-imidazolecarboxamide <=> IMP. IMP + H2O <=> 1-(5'-Phosphoribosyl)-5-formamido-4-imidazolecarboxamide (R01127, EC 3.5.4.10). Catalysed by phosphoribosylaminoimidazolecarboxamide formyltransferase / IMP cyclohydrolase: NQ541_01730; IMP cyclohydrolase: NQ541_01725.

Guanine ribonucleotide biosynthesis, IMP => GDP,GTP (module M00050, partly present):
(1) IMP => Xanthosine 5'-phosphate. IMP + NAD+ + H2O <=> Xanthosine 5'-phosphate + NADH + H+ (R01130, EC 1.1.1.205). Catalysed by IMP dehydrogenase: guaB (NQ541_08820).
(2) Xanthosine 5'-phosphate => GMP. ATP + Xanthosine 5'-phosphate + Ammonia <=> AMP + Diphosphate + GMP (R01230, EC 6.3.5.2). Catalysed by GMP synthase (glutamine-hydrolysing): guaA (NQ541_00940). Alternatively: ATP + Xanthosine 5'-phosphate + L-Glutamine + H2O <=> AMP + Diphosphate + GMP + L-Glutamate (R01231, EC 6.3.5.2). Catalysed by GMP synthase (glutamine-hydrolysing): guaA.
(3) GMP <=> GDP. ATP + GMP <=> ADP + GDP (R00332, EC 2.7.4.8). Catalysed by guanylate kinase: gmk (NQ541_06970).
(4) GDP <=> GTP. Reaction R00330. No gene is listed for this step.

Adenine ribonucleotide biosynthesis, IMP => ADP,ATP (module M00049, partly present):
(1) IMP => N6-(1,2-Dicarboxyethyl)-AMP. GTP + IMP + L-Aspartate <=> GDP + Orthophosphate + N6-(1,2-Dicarboxyethyl)-AMP (R01135, EC 6.3.4.4). Catalysed by adenylosuccinate synthase: NQ541_04640.
(2) N6-(1,2-Dicarboxyethyl)-AMP => AMP. N6-(1,2-Dicarboxyethyl)-AMP <=> Fumarate + AMP (R01083, EC 4.3.2.2). Catalysed by adenylosuccinate lyase: purB.
(3) AMP <=> ADP. ATP + AMP <=> 2 ADP (R00127, EC 2.7.4.3). Catalysed by adenylate kinase: NQ541_02055.
(4) ADP <=> ATP. Reaction R00331. No gene is listed for this step.

Further reactions:
- Inosine <=> Hypoxanthine. Inosine + Orthophosphate <=> Hypoxanthine + alpha-D-Ribose 1-phosphate (R01863, EC 2.4.2.1). Catalysed by purine-nucleoside phosphorylase: NQ541_07040.
- Guanosine <=> Guanine. Guanosine + Orthophosphate <=> Guanine + alpha-D-Ribose 1-phosphate (R02147, EC 2.4.2.1). Catalysed by purine-nucleoside phosphorylase: NQ541_07040.
- D-Ribose 5-phosphate => 5-Phospho-alpha-D-ribose 1-diphosphate. ATP + D-Ribose 5-phosphate <=> AMP + 5-Phospho-alpha-D-ribose 1-diphosphate (R01049, EC 2.7.6.1). Catalysed by ribose-phosphate pyrophosphokinase: NQ541_07075, NQ541_10790.
- Adenine => Hypoxanthine. Adenine + H2O <=> Hypoxanthine + Ammonia (R01244, EC 3.5.4.2). Catalysed by adenine deaminase: NQ541_01485, ade (NQ541_01490).
- Hypoxanthine => IMP. IMP + Diphosphate <=> Hypoxanthine + 5-Phospho-alpha-D-ribose 1-diphosphate (R01132, EC 2.4.2.8). Catalysed by hypoxanthine phosphoribosyltransferase: hpt (NQ541_11885).
- Adenine <=> Deoxyadenosine. Deoxyadenosine + Orthophosphate <=> Adenine + 2-Deoxy-D-ribose 1-phosphate (R02557, EC 2.4.2.1). Catalysed by purine-nucleoside phosphorylase: NQ541_07040.
- dAMP <=> dADP. ATP + dAMP <=> ADP + dADP (R01547, EC 2.7.4.3). Catalysed by adenylate kinase: NQ541_02055.
- Deoxyinosine <=> Hypoxanthine. Deoxyinosine + Orthophosphate <=> Hypoxanthine + 2-Deoxy-D-ribose 1-phosphate (R02748, EC 2.4.2.1). Catalysed by purine-nucleoside phosphorylase: NQ541_07040.
- Adenosine <=> Adenine. Adenosine + Orthophosphate <=> Adenine + alpha-D-Ribose 1-phosphate (R01561, EC 2.4.2.1). Catalysed by purine-nucleoside phosphorylase: NQ541_07040.
- Xanthine => Xanthosine 5'-phosphate. Xanthosine 5'-phosphate + Diphosphate <=> Xanthine + 5-Phospho-alpha-D-ribose 1-diphosphate (R02142, EC 2.4.2.22, 2.4.2.8). Catalysed by hypoxanthine phosphoribosyltransferase: hpt; xanthine phosphoribosyltransferase: NQ541_10525.
- Xanthosine <=> Xanthine. Xanthosine + Orthophosphate <=> Xanthine + alpha-D-Ribose 1-phosphate (R02297, EC 2.4.2.1). Catalysed by purine-nucleoside phosphorylase: NQ541_07040.
- Carbamoyl phosphate => HCO3- + Ammonia. ATP + Ammonia + HCO3- <=> ADP + Carbamoyl phosphate + H2O (R00150, EC 2.7.2.2). Catalysed by carbamate kinase: NQ541_01620.
- ATP => dATP. ATP + Formate <=> dATP + CO2 + H2O (R11634, EC 1.1.98.6). Catalysed by ribonucleoside-triphosphate reductase (formate): nrdD (NQ541_03870).
- Guanine => GMP. GMP + Diphosphate <=> Guanine + 5-Phospho-alpha-D-ribose 1-diphosphate (R01229, EC 2.4.2.22, 2.4.2.8). Catalysed by hypoxanthine phosphoribosyltransferase: hpt; xanthine phosphoribosyltransferase: NQ541_10525.
- dGTP => dGMP. dGTP + H2O <=> dGMP + Diphosphate (R01855, EC 3.6.1.-). Catalysed by XTP/dITP diphosphohydrolase: NQ541_09480.
- dGMP <=> dGDP. ATP + dGMP <=> ADP + dGDP (R02090, EC 2.7.4.8). Catalysed by guanylate kinase: gmk.
- N6-Succino-2-amino-2'-deoxyadenylate => dZMP. N6-Succino-2-amino-2'-deoxyadenylate <=> dZMP + Fumarate (R12851, EC 4.3.2.2). Catalysed by adenylosuccinate lyase: purB.
- dZMP => dZDP. dZMP + ATP <=> dZDP + ADP (R12852, EC 2.7.4.8). Catalysed by guanylate kinase: gmk.
- Deoxyguanosine <=> Guanine. Deoxyguanosine + Orthophosphate <=> Guanine + 2-Deoxy-D-ribose 1-phosphate (R01969, EC 2.4.2.1). Catalysed by purine-nucleoside phosphorylase: NQ541_07040.
- dGTP => Deoxyguanosine. dGTP + H2O <=> Deoxyguanosine + Triphosphate (R01856, EC 3.1.5.1). Catalysed by dGTPase: NQ541_01425.
- GTP => Guanosine 3'-diphosphate 5'-triphosphate. ATP + GTP <=> AMP + Guanosine 3'-diphosphate 5'-triphosphate (R00429, EC 2.7.6.5). Catalysed by GTP diphosphokinase / guanosine-3',5'-bis(diphosphate) 3'-diphosphatase: NQ541_09150; GTP pyrophosphokinase: NQ541_02190, NQ541_03080, NQ541_10105.
- Guanosine 3',5'-bis(diphosphate) <=> GDP. Guanosine 3',5'-bis(diphosphate) + H2O <=> GDP + Diphosphate (R00336, EC 3.1.7.2). Catalysed by GTP diphosphokinase / guanosine-3',5'-bis(diphosphate) 3'-diphosphatase: NQ541_09150.
- GTP => dGTP. GTP + Formate <=> dGTP + CO2 + H2O (R11633, EC 1.1.98.6). Catalysed by ribonucleoside-triphosphate reductase (formate): nrdD.
- ITP => IMP. ITP + H2O <=> IMP + Diphosphate (R00720, EC 3.6.1.66). Catalysed by XTP/dITP diphosphohydrolase: NQ541_09480.
- ADP-ribose => D-Ribose 5-phosphate. ADP-ribose + H2O <=> AMP + D-Ribose 5-phosphate (R01054, EC 3.6.1.13, 3.6.1.-). Catalysed by ADP-ribose diphosphatase: NQ541_07285.
- alpha-D-Ribose 1-phosphate <=> D-Ribose 5-phosphate (R01057, EC 5.4.2.2). Catalysed by phosphoglucomutase: NQ541_11040.
- XTP => Xanthosine 5'-phosphate. XTP + H2O <=> Xanthosine 5'-phosphate + Diphosphate (R02720, EC 3.6.1.66). Catalysed by XTP/dITP diphosphohydrolase: NQ541_09480.
- dITP => 2'-Deoxyinosine 5'-phosphate. dITP + H2O <=> 2'-Deoxyinosine 5'-phosphate + Diphosphate (R03531, EC 3.6.1.66). Catalysed by XTP/dITP diphosphohydrolase: NQ541_09480.

Modules complete in this genome:
- PRPP biosynthesis, ribose-5P => PRPP (M00005)
